Oxidative phosphorylation - Listeria ivanovii subsp. ivanovii PAM 55
KEGG pathway liv00190
Organism: Listeria ivanovii subsp. ivanovii PAM 55 (Prokaryotes > Bacteria > Bacilli > Listeria)
Derived from the reference map by orthology, which does not show that the pathway is active here.
Class: Metabolism > Energy metabolism

Genes:
  LIV_2301: Putative NADH dehydrogenase [K03885; EC 1.6.5.9]
  LIV_2549: Putative NADH dehydrogenase [K03885; EC 1.6.5.9]
  ctaB (LIV_2036): Putative heme A farnesyltransferase [K02257; EC 2.5.1.141]
  ctaA (LIV_2037): Putative heme O oxygenase [K02259; EC 1.17.99.9]
  qoxD (LIV_0016): Putative quinol oxidase aa3-600 chain IV [K02829; EC 7.1.1.5]
  qoxC (LIV_0015): Putative AA3-600 quinol oxidase subunit III [K02828; EC 7.1.1.5]
  qoxB (LIV_0014): Putative AA3-600 quinol oxidase subunit I [K02827; EC 7.1.1.5]
  qoxA (LIV_0013): Putative AA3-600 quinol oxidase subunit II [K02826; EC 7.1.1.5]
  cydA (LIV_2673): Putative cytochrome D ubiquinol oxidase subunit I [K00425; EC 7.1.1.7]
  cydB (LIV_2672): Putative cytochrome D ubiquinol oxidase subunit II [K00426; EC 7.1.1.7]
  LIV_0570: Putative ATP synthase alpha chain [K02111; EC 7.1.2.2, 7.2.2.1]
  atpA (LIV_2441): Putative H+-transporting ATP synthase chain alpha [K02111; EC 7.1.2.2, 7.2.2.1]
  atpD (LIV_2439): Putative H+-transporting ATP synthase chain beta [K02112; EC 7.1.2.2, 7.2.2.1]
  LIV_0571: Putative ATP synthase gamma chain [K02115]
  atpG (LIV_2440): Putative H+-transporting ATP synthase chain gamma [K02115]
  atpH (LIV_2442): Putative H+-transporting ATP synthase chain delta [K02113]
  atpC (LIV_2438): Putative H+-transporting ATP synthase chain epsilon [K02114]
  atpB (LIV_2445): Putative H+-transporting ATP synthase chain a [K02108]
  atpF (LIV_2443): Putative H+-transporting ATP synthase chain b [K02109]
  LIV_0568: Putative ATP synthase C chain [K02110]
  atpE (LIV_2444): Putative H+-transporting ATP synthase chain c [K02110]
  LIV_1406: Conserved hypothetical protein [K15986; EC 3.6.1.1]
  LIV_2391: Putative P-Ser-HPr phosphatase [K06019; EC 3.6.1.1]

Modules complete in this genome:
  Cytochrome aa3-600 menaquinol oxidase (M00416)
  F-type ATPase, prokaryotes and chloroplasts (M00157)
